Cysteine and methionine metabolism - Natranaerobius thermophilus
KEGG pathway nth00270
Organism: Natranaerobius thermophilus (Prokaryotes > Bacteria > Clostridia > Natranaerobius)
Genes are placed on KEGG's reference pathway by orthology. The organism may not use every step.
Class: Metabolism > Amino acid metabolism

Cysteine and methionine are sulfur-containing amino acids. Cysteine is synthesized from serine through different pathways in different organism groups. In bacteria and plants, cysteine is converted from serine (via acetylserine) by transfer of hydrogen sulfide. In animals, methionine-derived homocysteine is used as sulfur source and its condensation product with serine (cystathionine) is converted to cysteine. Cysteine is metabolized to pyruvate in multiple routes. Methionine is an essential amino acid, which animals cannot synthesize. In bacteria and plants, methionine is synthesized from aspartate. S-Adenosylmethionine (SAM), synthesized from methionine and ATP, is a methyl group donor in many important transfer reactions including DNA methylation for regulation of gene expression. SAM may also be used to regenerate methionine in the methionine salvage pathway.

Cysteine biosynthesis, serine => cysteine (module M00021, complete in this genome)
1) L-Serine <=> O-Acetyl-L-serine. L-Serine + Acetyl-CoA <=> O-Acetyl-L-serine + CoA (R00586, EC 2.3.1.30). Catalysed by serine O-acetyltransferase: Nther_0170.
2) O-Acetyl-L-serine + Hydrogen sulfide => L-Cysteine. O-Acetyl-L-serine + Hydrogen sulfide <=> L-Cysteine + Acetate (R00897, EC 2.5.1.47). Catalysed by cysteine synthase: Nther_1091, Nther_1720, Nther_2304.

Methionine biosynthesis, aspartate => homoserine => methionine (module M00017, partly present)
1) L-Aspartate => 4-Phospho-L-aspartate. ATP + L-Aspartate <=> ADP + 4-Phospho-L-aspartate (R00480, EC 2.7.2.4). Catalysed by aspartate kinase: Nther_1458.
2) 4-Phospho-L-aspartate => L-Aspartate 4-semialdehyde. L-Aspartate 4-semialdehyde + Orthophosphate + NADP+ <=> 4-Phospho-L-aspartate + NADPH + H+ (R02291, EC 1.2.1.11). Catalysed by aspartate-semialdehyde dehydrogenase: Nther_0670, Nther_1273.
3) L-Aspartate 4-semialdehyde <=> L-Homoserine. L-Homoserine + NAD+ <=> L-Aspartate 4-semialdehyde + NADH + H+ (R01773, EC 1.1.1.3). Catalysed by homoserine dehydrogenase: Nther_0669. Alternatively: L-Homoserine + NADP+ <=> L-Aspartate 4-semialdehyde + NADPH + H+ (R01775, EC 1.1.1.3). Catalysed by homoserine dehydrogenase: Nther_0669.
4) L-Homoserine <=> O-Succinyl-L-homoserine. Reaction R01777. No gene is listed for this step.
5) O-Succinyl-L-homoserine => L-Cystathionine. Reaction R03260. No gene is listed for this step.
6) From the product of step 3: L-Homoserine => O-Phospho-L-homoserine. ATP + L-Homoserine <=> ADP + O-Phospho-L-homoserine (R01771, EC 2.7.1.39). Catalysed by homoserine kinase: Nther_0910.
7) O-Phospho-L-homoserine => L-Cystathionine. Reaction R13363. No gene is listed for this step.
8) L-Cystathionine => L-Homocysteine. L-Cystathionine + H2O <=> L-Homocysteine + Ammonia + Pyruvate (R01286, EC 4.4.1.13). Catalysed by cysteine-S-conjugate beta-lyase: Nther_0289.
9) L-Homocysteine => L-Methionine. 5-Methyltetrahydrofolate + L-Homocysteine <=> Tetrahydrofolate + L-Methionine (R00946, EC 2.1.1.13). Catalysed by 5-methyltetrahydrofolate--homocysteine methyltransferase: Nther_0682.

Methionine degradation (module M00035, partly present)
1) L-Methionine => S-Adenosyl-L-methionine. Orthophosphate + Diphosphate + S-Adenosyl-L-methionine <=> ATP + L-Methionine + H2O (R00177, EC 2.5.1.6). Catalysed by S-adenosylmethionine synthetase: Nther_0675, Nther_2330.
2) S-Adenosyl-L-methionine => S-Adenosyl-L-homocysteine. Reaction R04858. No gene is listed for this step.
3) S-Adenosyl-L-homocysteine => L-Homocysteine. S-Adenosyl-L-homocysteine + H2O <=> Adenosine + L-Homocysteine (R00192, EC 3.13.2.1). Catalysed by adenosylhomocysteinase: Nther_0673, Nther_1099.
4) L-Serine + L-Homocysteine => L-Cystathionine. Reaction R01290. No gene is listed for this step.

Further reactions
S-Adenosylmethioninamine => 5'-Methylthioadenosine. S-Adenosylmethioninamine + Putrescine <=> 5'-Methylthioadenosine + Spermidine (R01920, EC 2.5.1.16). Catalysed by spermidine synthase: Nther_0905.
5'-Methylthioadenosine => S-Methyl-5-thio-D-ribose 1-phosphate. 5'-Methylthioadenosine + Orthophosphate <=> Adenine + S-Methyl-5-thio-D-ribose 1-phosphate (R01402, EC 2.4.2.28). Catalysed by purine-nucleoside/S-methyl-5'-thioadenosine phosphorylase / adenosine deaminase: Nther_1313.
S-Methyl-5-thio-D-ribose 1-phosphate <=> S-Methyl-5-thio-D-ribulose 1-phosphate (R04420, EC 5.3.1.23). Catalysed by methylthioribose-1-phosphate isomerase: Nther_0419.
2-Hydroxy-3-keto-5-methylthiopentenyl-1-phosphate => 1,2-Dihydroxy-5-(methylthio)pent-1-en-3-one. 2-Hydroxy-3-keto-5-methylthiopentenyl-1-phosphate + H2O <=> 1,2-Dihydroxy-5-(methylthio)pent-1-en-3-one + Orthophosphate (R07394, EC 3.1.3.87). Catalysed by 2-hydroxy-3-keto-5-methylthiopentenyl-1-phosphate phosphatase: Nther_2774.
L-Methionine => Methanethiol. L-Methionine + H2O <=> Methanethiol + Ammonia + 2-Oxobutanoate (R00654, EC 4.4.1.11). Catalysed by methionine-gamma-lyase: Nther_2455, Nther_2677.
5'-Methylthioadenosine => 5'-S-Methyl-5'-thioinosine. 5'-Methylthioadenosine + H2O <=> 5'-S-Methyl-5'-thioinosine + Ammonia (R09660, EC 3.5.4.31). Catalysed by 5-methylthioadenosine/S-adenosylhomocysteine deaminase: Nther_1148, Nther_1599.
S-Inosyl-L-homocysteine => S-Adenosyl-L-homocysteine. S-Adenosyl-L-homocysteine + H2O <=> S-Inosyl-L-homocysteine + Ammonia (R00193, EC 3.5.4.28). Catalysed by 5-methylthioadenosine/S-adenosylhomocysteine deaminase: Nther_1148, Nther_1599.
(S)-2-Aminobutanoate => gamma-L-Glutamyl-L-2-aminobutyrate. ATP + L-Glutamate + (S)-2-Aminobutanoate <=> ADP + Orthophosphate + gamma-L-Glutamyl-L-2-aminobutyrate (R10993, EC 6.3.2.2). Catalysed by glutamate---cysteine ligase: Nther_1975.
L-Cysteine <=> Pyruvate. L-Cysteine + H2O <=> Hydrogen sulfide + Pyruvate + Ammonia (R00782, EC 4.4.1.13). Catalysed by cysteine-S-conjugate beta-lyase: Nther_0289.
3-Sulfino-L-alanine => 3-Sulfinylpyruvate. 3-Sulfino-L-alanine + 2-Oxoglutarate <=> 3-Sulfinylpyruvate + L-Glutamate (R02619, EC 2.6.1.1). Catalysed by aspartate aminotransferase: Nther_1844.
L-Cysteine <=> Mercaptopyruvate. L-Cysteine + 2-Oxoglutarate <=> Mercaptopyruvate + Glutamate (R00896, EC 2.6.1.1). Catalysed by aspartate aminotransferase: Nther_1844.
L-Cysteate <=> 3-Sulfopyruvate. L-Cysteate + 2-Oxoglutarate <=> 3-Sulfopyruvate + L-Glutamate (R02433, EC 2.6.1.1). Catalysed by aspartate aminotransferase: Nther_1844.
D-Cysteine => Pyruvate. D-Cysteine + H2O <=> Hydrogen sulfide + Ammonia + Pyruvate (R01874, EC 4.4.1.15). Catalysed by D-cysteine desulfhydrase: Nther_0310.
L-Cystine => Thiocysteine. L-Cystine + H2O <=> Pyruvate + Ammonia + Thiocysteine (R02408, EC 4.4.1.13). Catalysed by cysteine-S-conjugate beta-lyase: Nther_0289.
L-Serine => Dehydroalanine. L-Serine <=> Dehydroalanine + H2O (R00590, EC 4.3.1.17). Catalysed by L-serine dehydratase: Nther_2160, Nther_2853, Nther_2854.
O-Phospho-L-serine => L-Cysteine. O-Phospho-L-serine + Hydrogen sulfide <=> L-Cysteine + Orthophosphate (R07274, EC 2.5.1.47). Catalysed by cysteine synthase: Nther_1091, Nther_1720, Nther_2304.

Compounds on the reference map, across all species
S-Adenosyl-L-methionine; S-Adenosyl-L-homocysteine; Pyruvate; L-Alanine; L-Aspartate; Glutathione; Sulfate; L-Serine; L-Methionine; Sulfite; L-Cysteine; 2-Oxobutanoate; L-Homocysteine; 5'-Methylthioadenosine; 3-Phospho-D-glycerate; L-Homoserine; Hydrogen sulfide; Methanethiol; L-Aspartate 4-semialdehyde; L-Cystine; L-Cysteate; 3-Sulfino-L-alanine; D-Cysteine; Mercaptopyruvate; O-Acetyl-L-serine; O-Phospho-L-serine; O-Acetyl-L-homoserine; O-Succinyl-L-homoserine; S-Adenosylmethioninamine; 4-Methylthio-2-oxobutanoic acid; 1-Aminocyclopropane-1-carboxylate; L-Homocystine; Thiocysteine; Dehydroalanine; L-Cystathionine; (S)-2-Aminobutanoate; L-Methionine S-oxide; 4-Phospho-L-aspartate; 5-Methylthio-D-ribose; N-Formylmethionine; 3-Phosphonooxypyruvate; S-Inosyl-L-homocysteine; S-Ribosyl-L-homocysteine; S-Methyl-5-thio-D-ribose 1-phosphate; S-Methyl-5-thio-D-ribulose 1-phosphate; Nicotianamine; Aminoacyl-L-methionine; S-Glutathionyl-L-cysteine; 3-Sulfinylpyruvate; 3-Sulfopyruvate; 3-Mercaptolactate; S-Sulfo-L-cysteine; Ethylene; 3-(Methylthio)propanoate; Sulfur dioxide; 1-Deoxy-D-xylulose 5-phosphate; HSO3-; (S)-3-Sulfolactate; (2R)-3-Sulfolactate; 1,2-Dihydroxy-5-(methylthio)pent-1-en-3-one; 2,3-Diketo-5-methylthiopentyl-1-phosphate; 2-Hydroxy-3-keto-5-methylthiopentenyl-1-phosphate; N-Acyl-L-homoserine lactone; 5'-S-Methyl-5'-thioinosine; gamma-L-Glutamyl-L-2-aminobutyrate; Ophthalmate; S-Methyl-1-thio-D-xylulose 5-phosphate

Modules complete in this genome
Cysteine biosynthesis, serine => cysteine (M00021)

Related pathways
Glycolysis / Gluconeogenesis; Alanine, aspartate and glutamate metabolism; Glycine, serine and threonine metabolism; Valine, leucine and isoleucine biosynthesis; Taurine and hypotaurine metabolism; Glutathione metabolism; Pyruvate metabolism; Propanoate metabolism; Pantothenate and CoA biosynthesis; Terpenoid backbone biosynthesis; Sulfur metabolism
